Protein pupylation in Mycobacterium botniense

Class: Protein modification. Proteins placed by automatic annotation (unreviewed entries).

Other members. Genes: pafA (MBOT_33740, A0A7I9Y1R2)
